Menaquinone biosynthesis in Deinococcus phoenicis

Class: Quinol/quinone metabolism. Proteins placed by automatic annotation (unreviewed entries).

Sub-pathway: menaquinol from 1,4-dihydroxy-2-naphthoate
Step 2 of 2: demethylmenaquinone methyltransferase (EC 2.1.1.163). Genes: menG (DEIPH_ctg052orf0066, A0A016QM78)
  a 2-demethylmenaquinol + S-adenosyl-L-methionine = a menaquinol + S-adenosyl-L-homocysteine + H(+) [RHEA:42640]

Not placed at a step:
Member: futalosine hydrolase (EC 3.2.2.26). Genes: mqnB (DEIPH_ctg029orf0011, A0A016QPF4)
  futalosine + H2O = dehypoxanthine futalosine + hypoxanthine [RHEA:25904]
Member: aminodeoxyfutalosine synthase (EC 2.5.1.120). Genes: mqnE (DEIPH_ctg053orf0003, A0A016QMM3)
  3-[(1-carboxyvinyl)-oxy]benzoate + S-adenosyl-L-methionine + H2O = 6-amino-6-deoxyfutalosine + hydrogencarbonate + L-methionine + H(+) [RHEA:33075]
Member: cyclic dehypoxanthinyl futalosine synthase (EC 1.21.98.1). Genes: mqnC (DEIPH_ctg004orf0191, A0A016QUA5)
  dehypoxanthine futalosine + S-adenosyl-L-methionine = cyclic dehypoxanthinylfutalosinate + 5'-deoxyadenosine + L-methionine + H(+) [RHEA:33083]
Member: 5,8-dihydroxy-2-naphthoate synthase (EC 4.1.99.29). Genes: mqnD (DEIPH_ctg030orf0004, A0A016QPH9)
  cyclic dehypoxanthinylfutalosinate = 1,4-dihydroxy-6-naphthoate + dihydroxyacetone [RHEA:33087]
Other members. Genes: DEIPH_ctg103orf0001 (A0A016QKH1), DEIPH_ctg035orf0048 (A0A016QP18), DEIPH_ctg010orf0004 (A0A016QTN2)
